Selenocysteinyl-tRNA(Sec) biosynthesis in Rubellimicrobium rubrum

Class: Aminoacyl-tRNA biosynthesis. Proteins placed by automatic annotation (unreviewed entries).

Sub-pathway: L-seryl-tRNA(Sec) from L-serine and tRNA(Sec)
Step 1 of 1: serine--tRNA ligase (EC 6.1.1.11). Genes: serS (FHG66_00685, A0A5C4N4F4)
  tRNA(Sec) + L-serine + ATP = L-seryl-tRNA(Sec) + AMP + diphosphate + H(+) [RHEA:42580]
  tRNA(Ser) + L-serine + ATP = L-seryl-tRNA(Ser) + AMP + diphosphate + H(+) [RHEA:12292]
